# Lipid metabolism > glycerolipid biosynthesis > phosphatidylglycerol

Organism: Utricularia gibba
Source: MapMan bin assignment (PLAZA 5.0)

Lipid metabolism > glycerolipid biosynthesis > phosphatidylglycerol > CDP-diacylglycerol synthase (4):
- unitig_0.g1793
- unitig_31.g34043
- unitig_747.g21841
- unitig_8.g3829

Lipid metabolism > glycerolipid biosynthesis > phosphatidylglycerol > phosphatidylglycerophosphate synthase (PGPS) (1):
- unitig_0.g193

Lipid metabolism > glycerolipid biosynthesis > phosphatidylglycerol > phosphatidylglycerophosphate phosphatase (PGPP) (1):
unitig_0.g2024

Lipid metabolism > glycerolipid biosynthesis > phosphatidylglycerol > phosphatidylglycerophosphate phosphatase (PTPMT) (2):
- unitig_0.g1325
- unitig_22.g5403

Identifier: 5.2.7
Parent bin: Lipid metabolism > glycerolipid biosynthesis
Child terms with annotated genes: Lipid metabolism > glycerolipid biosynthesis > phosphatidylglycerol > CDP-diacylglycerol synthase (4); Lipid metabolism > glycerolipid biosynthesis > phosphatidylglycerol > phosphatidylglycerophosphate synthase (PGPS) (1); Lipid metabolism > glycerolipid biosynthesis > phosphatidylglycerol > phosphatidylglycerophosphate phosphatase (PGPP) (1); Lipid metabolism > glycerolipid biosynthesis > phosphatidylglycerol > phosphatidylglycerophosphate phosphatase (PTPMT) (2)
